One subsystem of EMBL GEMs Microbacterium esteraromaticum B Mb 05 01, a genome-scale metabolic model of Microbacterium esteraromaticum B Mb 05 01: 10 reactions and 12 genes.
The model file names no subsystems; reactions are grouped by the subsystem or pathway that their identifiers have in BiGG, VMH, KEGG or MetaCyc, so a group may be only a fragment of its pathway.

- Cys-Gly + H2O => L-Cysteine + Glycine in the cytosol. Alanyl aminopeptidase (cys-gly) (EC 3.4.13.18), encoded by WP_087130187.1 or WP_087130223.1 or WP_087131845.1.
- L-Cysteine + H2O => Hydrogen sulfide + Ammonium + Pyruvate in the cytosol. Cysteine Desulfhydrase (EC 4.4.1.8), encoded by WP_087131085.1.
- O-Acetyl-L-serine + Hydrogen sulfide => Acetate + L-Cysteine + H+ in the cytosol. Cysteine synthase (EC 2.5.1.65), encoded by WP_087130817.1 or WP_087132213.1.
- 2-Oxoglutarate + L-Cysteine <=> L-Glutamate + Mercaptopyruvate in the cytosol. Cysteine transaminase (EC 2.6.1.3), encoded by WP_087130665.1.
- ATP + GTP + H2O + Sulfate => Adenosine 5'-phosphosulfate + GDP + Phosphate + Diphosphate in the cytosol. Sulfate adenyltransferase (EC 2.7.7.4), encoded by WP_087130396.1.
- Adenosine 5'-phosphosulfate + ATP => ADP + H+ + 3'-Phosphoadenylyl sulfate in the cytosol. Adenylyl-sulfate kinase (EC 2.7.1.25), encoded by WP_087132299.1.
- 3'-Phosphoadenylyl sulfate + Reduced thioredoxin => 2 H+ + Adenosine 3',5'-bisphosphate + Sulfite + Oxidized thioredoxin in the cytosol. Phosphoadenylyl-sulfate reductase (thioredoxin) (EC 1.8.4.8), encoded by WP_087129696.1 or WP_087133107.1.
- H2O + Adenosine 3',5'-bisphosphate => AMP + Phosphate in the cytosol. 3',5'-bisphosphate nucleotidase (EC 3.1.3.7), no gene assigned.
- 5 H+ + 3 Nicotinamide adenine dinucleotide phosphate - reduced + Sulfite => 3 H2O + Hydrogen sulfide + 3 Nicotinamide adenine dinucleotide phosphate in the cytosol. Sulfite reductase  NADPH2 (EC 1.8.1.2), no gene assigned.
- Acetyl-CoA + L-Serine <=> O-Acetyl-L-serine + Coenzyme A in the cytosol. Serine O-acetyltransferase (EC 2.3.1.30), encoded by WP_087130816.1.

Subsystem: Cysteine Metabolism